# Carbon fixation pathways in prokaryotes - Olivibacter sp. LS-1
KEGG pathway oli00720
Organism: Olivibacter sp. LS-1 (Prokaryotes > Bacteria > Bacteroidota > Olivibacter)
Genes are placed on KEGG's reference pathway by orthology. The organism may not use every step.
Class: Metabolism > Energy metabolism

Carbon fixation is an important pathway for autotrophs living in various environments. Plants and cyanobacteria fix CO2 as organic compounds using solar energy mainly by the reductive pentose phosphate cycle (also called Calvin cycle, Calvin-Benson cycle, or Calvin-Benson-Bassham cycle). There are, at least, five additional carbon fixation pathways known to exist in autotrophic bacteria and archaea, which differ in reducing compounds, energy source, and oxygen sensitivity of enzymes. (i) The reductive citric acid cycle (Arnon-Buchanan cycle) is found in microaerophiles and anaerobes, such as green sulfur bacteria. In one complete turn of this cycle, four molecules of CO2 are fixed by the enzymes that are sensitive to oxygen, resulting in the production of one molecule of oxaloacetate, which is itself an intermediate of the cycle. (ii) The reductive acetyl-CoA pathway (Wood-Ljungdahl pathway) is found in strictly anaerobic bacteria and archaea (Proteobacteria, Planctomycetes, Spirochaetes, and Euryarchaeota), some of which are methane-forming. A bifunctional enzyme, carbon monoxide dehydrogenase/acetyl-CoA synthase, catalyzes the reactions from CO2 to CO and from CO2 to a methyl group, and then to generate acetyl-CoA. (iii) The 3-hydroxypropionate bicycle is found in some green non-sulphur bacteria of the family Chloroflexaceae. In one complete turn of this bicycle, three molecules of bicarbonate are converted into one molecule of pyruvate. In addition, this bicycle provides the secondary benefit of useful intermediates for biosynthesis: acetyl-CoA, glyoxylate, and succinyl-CoA. (iv) The hydroxypropionate-hydroxybutyrate cycle is found in aerobic Crenarchaeota, Acidianus, Metallosphaera, and Sulfolobales. Some of the intermediates and the carboxylation reactions are the same as in the 3-hydroxypropionate bicycle. One complete turn of this cycle generates two molecules of acetyl-CoA, one of which is reutilized in the the cycle and the other is removed for cell material biosynthesis. (v) The dicarboxylate-hydroxybutyrate cycle was named after its intermediates: succinate (a kind of dicarboxylate) and hydroxybutyrate. This cycle has been found only in Ignicoccus hospitals, a strictly anaerobic hyperthermophilic archaea. Recent genome study suggests that this cycle may exist in Desulfurococcales (to which Ignicoccus belongs) and Thermoproteales (a taxon close to the origin of archaea). The first half of the cycle, from acetyl-CoA to succinate-CoA, corresponds to the reductive citric acid cycle and the latter half of the cycle, from succinate-CoA to two molecules of acetyl-CoA, corresponds to the hydroxypropionate-hydroxybutyrate cycle.

## Reductive citrate cycle (Arnon-Buchanan cycle) (module M00173, partly present)
Step 1: Acetyl-CoA => Pyruvate. Reaction R01196 or R10866. No gene is listed for this step.
Step 2: Pyruvate => Phosphoenolpyruvate. ATP + Pyruvate + H2O <=> AMP + Phosphoenolpyruvate + Orthophosphate (R00199, EC 2.7.9.2). Catalysed by pyruvate, water dikinase: ppsA (FKG96_18190).
Step 3: Phosphoenolpyruvate => Oxaloacetate. Orthophosphate + Oxaloacetate <=> H2O + Phosphoenolpyruvate + CO2 (R00345, EC 4.1.1.31). Catalysed by phosphoenolpyruvate carboxylase: FKG96_13635.
Step 4: Oxaloacetate => (S)-Malate. (S)-Malate + NAD+ <=> Oxaloacetate + NADH + H+ (R00342, EC 1.1.1.37). Catalysed by malate dehydrogenase: mdh (FKG96_16840).
Step 5: (S)-Malate <=> Fumarate. (S)-Malate <=> Fumarate + H2O (R01082, EC 4.2.1.2). Catalysed by fumarate hydratase, class II: fumC (FKG96_04560).
Step 6: Fumarate <=> Succinate. Quinone + Succinate <=> Hydroquinone + Fumarate (R02164, EC 1.3.5.1). Catalysed by succinate dehydrogenase flavoprotein subunit: FKG96_03955; succinate dehydrogenase iron-sulfur subunit: FKG96_03950; succinate dehydrogenase cytochrome b subunit: FKG96_03960, FKG96_22010.
Step 7: Succinate => Succinyl-CoA. ATP + Succinate + CoA <=> ADP + Orthophosphate + Succinyl-CoA (R00405, EC 6.2.1.5). Catalysed by succinyl-CoA synthetase alpha subunit: sucD (FKG96_09120); succinyl-CoA synthetase beta subunit: sucC (FKG96_14480).
Step 8: Succinyl-CoA => 2-Oxoglutarate. Reaction R01197. No gene is listed for this step.
Step 9: 2-Oxoglutarate => Isocitrate. Isocitrate + NADP+ <=> 2-Oxoglutarate + CO2 + NADPH + H+ (R00267, EC 1.1.1.42). Catalysed by isocitrate dehydrogenase: FKG96_13540, FKG96_25415.
Step 10: Isocitrate => cis-Aconitate. Isocitrate <=> cis-Aconitate + H2O (R01900, EC 4.2.1.3). Catalysed by aconitate hydratase: FKG96_08215, acnA (FKG96_24175).
Step 11: cis-Aconitate => Citrate. Citrate <=> cis-Aconitate + H2O (R01325, EC 4.2.1.3). Catalysed by aconitate hydratase: FKG96_08215, acnA.
Step 12: Citrate => (3S)-Citryl-CoA. Reaction R01322. No gene is listed for this step.
Step 13: (3S)-Citryl-CoA => Oxaloacetate + Acetyl-CoA. Reaction R00354. No gene is listed for this step.

## Further reactions
* Acetyl-CoA => Malonyl-CoA. ATP + Acetyl-CoA + HCO3- <=> ADP + Orthophosphate + Malonyl-CoA (R00742, EC 6.4.1.2). Catalysed by acetyl-CoA carboxylase, biotin carboxylase subunit: accC (FKG96_24015); acetyl-CoA carboxylase carboxyl transferase subunit alpha: FKG96_08220; acetyl-CoA carboxylase carboxyl transferase subunit beta: FKG96_17120; acetyl-CoA carboxylase biotin carboxyl carrier protein: accB (FKG96_24010).
* Acetoacetyl-CoA => Acetyl-CoA. 2 Acetyl-CoA <=> CoA + Acetoacetyl-CoA (R00238, EC 2.3.1.9). Catalysed by acetyl-CoA C-acetyltransferase: FKG96_09410.
* 10-Formyltetrahydrofolate => 5,10-Methenyltetrahydrofolate. 5,10-Methenyltetrahydrofolate + H2O <=> 10-Formyltetrahydrofolate + H+ (R01655, EC 3.5.4.9). Catalysed by methylenetetrahydrofolate dehydrogenase (NADP+) / methenyltetrahydrofolate cyclohydrolase: FKG96_15035.
* 5,10-Methenyltetrahydrofolate => 5,10-Methylenetetrahydrofolate. 5,10-Methylenetetrahydrofolate + NADP+ <=> 5,10-Methenyltetrahydrofolate + NADPH (R01220, EC 1.5.1.5). Catalysed by methylenetetrahydrofolate dehydrogenase (NADP+) / methenyltetrahydrofolate cyclohydrolase: FKG96_15035.
* 5,10-Methylenetetrahydrofolate => 5-Methyltetrahydrofolate. 5-Methyltetrahydrofolate + NAD+ <=> 5,10-Methylenetetrahydrofolate + NADH + H+ (R07168, EC 1.5.1.54). Catalysed by methylenetetrahydrofolate reductase (NADH): metF (FKG96_25490).
* Acetate => Acetyl-CoA. ATP + Acetate + CoA <=> AMP + Diphosphate + Acetyl-CoA (R00235, EC 6.2.1.1). Catalysed by acetyl-CoA synthetase: acs (FKG96_23465).
